Organism: Cohnella candida. Proteins placed by automatic annotation (unreviewed entries).

Sub-pathway: L-glutamate 5-semialdehyde from L-glutamate
Step 1 of 2: glutamate 5-kinase (EC 2.7.2.11). Genes: proB (EAV92_08880, A0A3G3JXT1)
  L-glutamate + ATP = L-glutamyl 5-phosphate + ADP [RHEA:14877]
Step 2 of 2: glutamate-5-semialdehyde dehydrogenase (EC 1.2.1.41). Genes: proA (EAV92_08885, A0A3G3JWQ7)
  L-glutamate 5-semialdehyde + phosphate + NADP(+) = L-glutamyl 5-phosphate + NADPH + H(+) [RHEA:19541]

Sub-pathway: L-glutamate 5-semialdehyde from L-ornithine
Step 1 of 1: ornithine aminotransferase (EC 2.6.1.13). Genes: rocD (EAV92_15860, A0A3G3K0K1)
  a 2-oxocarboxylate + L-ornithine = L-glutamate 5-semialdehyde + an L-alpha-amino acid [RHEA:13877]

Sub-pathway: L-proline from L-glutamate 5-semialdehyde
Step 1 of 1: pyrroline-5-carboxylate reductase (EC 1.5.1.2). Genes: proC (EAV92_03445, A0A3G3JW34), proC (EAV92_08890, A0A3G3K4V3)
  L-proline + NAD(+) = (S)-1-pyrroline-5-carboxylate + NADH + 2 H(+) [RHEA:14105]
  L-proline + NADP(+) = (S)-1-pyrroline-5-carboxylate + NADPH + 2 H(+) [RHEA:14109]

Pathway: L-proline biosynthesis (amino-acid biosynthesis) in Cohnella candida.
